# Aminoacyl-tRNA biosynthesis - Leminorella grimontii
KEGG pathway lgb00970
Organism: Leminorella grimontii (Prokaryotes > Bacteria > Enterobacteria > Leminorella)
Projected from a reference pathway through KEGG orthologs, so not all of it need apply to this organism.
Only part of this genome's gene assignments is listed here.
Class: Genetic Information Processing > Translation

Reactions:
L-Tyrosine => L-Tyrosyl-tRNA(Tyr). ATP + L-Tyrosine + tRNA(Tyr) <=> AMP + Diphosphate + L-Tyrosyl-tRNA(Tyr) (R02918, EC 6.1.1.1). Catalysed by tyrosyl-tRNA synthetase: tyrS (V8L73_09165).
L-Alanine => L-Alanyl-tRNA. ATP + L-Alanine + tRNA(Ala) <=> AMP + Diphosphate + L-Alanyl-tRNA (R03038, EC 6.1.1.7). Catalysed by alanyl-tRNA synthetase: alaS (V8L73_05890).
L-Arginine => L-Arginyl-tRNA(Arg). ATP + L-Arginine + tRNA(Arg) <=> AMP + Diphosphate + L-Arginyl-tRNA(Arg) (R03646, EC 6.1.1.19). Catalysed by arginyl-tRNA synthetase: argS (V8L73_08360).
L-Asparagine => L-Asparaginyl-tRNA(Asn). ATP + L-Asparagine + tRNA(Asn) <=> AMP + Diphosphate + L-Asparaginyl-tRNA(Asn) (R03648, EC 6.1.1.22). Catalysed by asparaginyl-tRNA synthetase: asnS (V8L73_07815).
L-Cysteine => L-Cysteinyl-tRNA(Cys). ATP + L-Cysteine + tRNA(Cys) <=> AMP + Diphosphate + L-Cysteinyl-tRNA(Cys) (R03650, EC 6.1.1.16). Catalysed by cysteinyl-tRNA synthetase: cysS (V8L73_12250).
L-Glutamine => Glutaminyl-tRNA. ATP + L-Glutamine + tRNA(Gln) <=> AMP + Diphosphate + Glutaminyl-tRNA (R03652, EC 6.1.1.18). Catalysed by glutaminyl-tRNA synthetase: glnS (V8L73_11925).
Glycine => Glycyl-tRNA(Gly). ATP + Glycine + tRNA(Gly) <=> AMP + Diphosphate + Glycyl-tRNA(Gly) (R03654, EC 6.1.1.14). Catalysed by glycyl-tRNA synthetase alpha chain: glyQ (V8L73_00080); glycyl-tRNA synthetase beta chain: glyS (V8L73_00085).
L-Histidine => L-Histidyl-tRNA(His). ATP + L-Histidine + tRNA(His) <=> AMP + Diphosphate + L-Histidyl-tRNA(His) (R03655, EC 6.1.1.21). Catalysed by histidyl-tRNA synthetase: hisS (V8L73_04660).
L-Isoleucine => L-Isoleucyl-tRNA(Ile). ATP + L-Isoleucine + tRNA(Ile) <=> AMP + Diphosphate + L-Isoleucyl-tRNA(Ile) (R03656, EC 6.1.1.5). Catalysed by isoleucyl-tRNA synthetase: ileS (V8L73_14110).
L-Leucine => L-Leucyl-tRNA. ATP + L-Leucine + tRNA(Leu) <=> AMP + Diphosphate + L-Leucyl-tRNA (R03657, EC 6.1.1.4). Catalysed by leucyl-tRNA synthetase: leuS (V8L73_12040).
L-Lysine => L-Lysyl-tRNA. ATP + L-Lysine + tRNA(Lys) <=> AMP + Diphosphate + L-Lysyl-tRNA (R03658, EC 6.1.1.6). Catalysed by lysyl-tRNA synthetase, class II: lysS (V8L73_03260).
L-Methionine => L-Methionyl-tRNA. ATP + L-Methionine + tRNA(Met) <=> AMP + Diphosphate + L-Methionyl-tRNA (R03659, EC 6.1.1.10). Catalysed by methionyl-tRNA synthetase: metG (V8L73_07380).
L-Methionyl-tRNA + 10-Formyltetrahydrofolate <=> Tetrahydrofolate + N-Formylmethionyl-tRNA (R03940, EC 2.1.2.9). Catalysed by methionyl-tRNA formyltransferase: fmt (V8L73_02285).
L-Phenylalanine => L-Phenylalanyl-tRNA(Phe). ATP + L-Phenylalanine + tRNA(Phe) <=> AMP + Diphosphate + L-Phenylalanyl-tRNA(Phe) (R03660, EC 6.1.1.20). Catalysed by phenylalanyl-tRNA synthetase alpha chain: pheS (V8L73_10155); phenylalanyl-tRNA synthetase beta chain: pheT (V8L73_10150).
L-Proline => L-Prolyl-tRNA(Pro). ATP + L-Proline + tRNA(Pro) <=> AMP + Diphosphate + L-Prolyl-tRNA(Pro) (R03661, EC 6.1.1.15). Catalysed by prolyl-tRNA synthetase: proS (V8L73_14355).
L-Serine => L-Seryl-tRNA(Ser). ATP + L-Serine + tRNA(Ser) <=> AMP + Diphosphate + L-Seryl-tRNA(Ser) (R03662, EC 6.1.1.11). Catalysed by seryl-tRNA synthetase: serS (V8L73_07610).
L-Threonine => L-Threonyl-tRNA(Thr). ATP + L-Threonine + tRNA(Thr) <=> AMP + Diphosphate + L-Threonyl-tRNA(Thr) (R03663, EC 6.1.1.3). Catalysed by threonyl-tRNA synthetase: thrS (V8L73_10180).
L-Tryptophan => L-Tryptophanyl-tRNA(Trp). ATP + L-Tryptophan + tRNA(Trp) <=> AMP + Diphosphate + L-Tryptophanyl-tRNA(Trp) (R03664, EC 6.1.1.2). Catalysed by tryptophanyl-tRNA synthetase: trpS (V8L73_01885).
L-Aspartate => L-Aspartyl-tRNA(Asp). tRNA(Asp) + L-Aspartate + ATP <=> L-Aspartyl-tRNA(Asp) + Diphosphate + AMP (R05577, EC 6.1.1.12). Catalysed by aspartyl-tRNA synthetase: aspS (V8L73_08590).
L-Glutamate => L-Glutamyl-tRNA(Glu). tRNA(Glu) + L-Glutamate + ATP <=> L-Glutamyl-tRNA(Glu) + Diphosphate + AMP (R05578, EC 6.1.1.17). Catalysed by glutamyl-tRNA synthetase: gltX (V8L73_05430).
L-Serine => L-Seryl-tRNA(Sec). ATP + L-Serine + tRNA(Sec) <=> AMP + Diphosphate + L-Seryl-tRNA(Sec) (R08218, EC 6.1.1.11). Catalysed by seryl-tRNA synthetase: serS.
L-Seryl-tRNA(Sec) => L-Selenocysteinyl-tRNA(Sec). L-Seryl-tRNA(Sec) + Selenophosphoric acid <=> L-Selenocysteinyl-tRNA(Sec) + Orthophosphate (R08219, EC 2.9.1.1). Catalysed by L-seryl-tRNA(Ser) seleniumtransferase: V8L73_10575.

Other genes on the map:
V8L73_09585: tRNA-OTHER [K14220]
V8L73_18945: tRNA-His [K14226]
